Organism: Labedella endophytica. Proteins placed by automatic annotation (unreviewed entries).

Other members. Genes: efp (ELQ94_03925, A0A3S0VAI5)

Pathway: polypeptide chain elongation (protein biosynthesis) in Labedella endophytica.
